A KEGG organism pathway
Organism: Methylophilus sp. TWE2 (Prokaryotes > Bacteria > Betaproteobacteria > Methylophilus)
The steps and any description are KEGG's general ones. This genome's genes are matched to them by orthology.

Reaction sequence 1 (genes listed for only part of it)
(1) D-Glyceraldehyde 3-phosphate + Pyruvate <=> 1-Deoxy-D-xylulose 5-phosphate. Pyruvate + D-Glyceraldehyde 3-phosphate <=> 1-Deoxy-D-xylulose 5-phosphate + CO2 (R05636, EC 2.2.1.7). Catalysed by 1-deoxy-D-xylulose-5-phosphate synthase: ACJ67_03125.
(2) 1-Deoxy-D-xylulose 5-phosphate => 2-C-Methyl-D-erythritol 4-phosphate. 2-C-Methyl-D-erythritol 4-phosphate + NADP+ <=> 1-Deoxy-D-xylulose 5-phosphate + NADPH + H+ (R05688, EC 1.1.1.267). Catalysed by 1-deoxy-D-xylulose-5-phosphate reductoisomerase: ACJ67_05860.
(3) 2-C-Methyl-D-erythritol 4-phosphate => 4-(Cytidine 5'-diphospho)-2-C-methyl-D-erythritol. 2-C-Methyl-D-erythritol 4-phosphate + CTP <=> 4-(Cytidine 5'-diphospho)-2-C-methyl-D-erythritol + Diphosphate (R05633, EC 2.7.7.60). Catalysed by 2-C-methyl-D-erythritol 4-phosphate cytidylyltransferase: ACJ67_11010.
(4) 4-(Cytidine 5'-diphospho)-2-C-methyl-D-erythritol => 2-Phospho-4-(cytidine 5'-diphospho)-2-C-methyl-D-erythritol. 4-(Cytidine 5'-diphospho)-2-C-methyl-D-erythritol + ATP <=> 2-Phospho-4-(cytidine 5'-diphospho)-2-C-methyl-D-erythritol + ADP (R05634, EC 2.7.1.148). Catalysed by 4-diphosphocytidyl-2-C-methyl-D-erythritol kinase: ipk (ACJ67_04280).
(5) 2-Phospho-4-(cytidine 5'-diphospho)-2-C-methyl-D-erythritol => 2-C-Methyl-D-erythritol 2,4-cyclodiphosphate. 2-Phospho-4-(cytidine 5'-diphospho)-2-C-methyl-D-erythritol <=> 2-C-Methyl-D-erythritol 2,4-cyclodiphosphate + CMP (R05637, EC 4.6.1.12). Catalysed by 2-C-methyl-D-erythritol 2,4-cyclodiphosphate synthase: ACJ67_11005.
(6) 2-C-Methyl-D-erythritol 2,4-cyclodiphosphate => 1-Hydroxy-2-methyl-2-butenyl 4-diphosphate. 2-C-Methyl-D-erythritol 2,4-cyclodiphosphate + 2 Reduced ferredoxin <=> 1-Hydroxy-2-methyl-2-butenyl 4-diphosphate + H2O + 2 Oxidized ferredoxin (R08689, EC 1.17.7.1). Catalysed by (E)-4-hydroxy-3-methylbut-2-enyl-diphosphate synthase: ispG (ACJ67_06790). Alternatively: 1-Hydroxy-2-methyl-2-butenyl 4-diphosphate + H2O + Oxidized flavodoxin <=> 2-C-Methyl-D-erythritol 2,4-cyclodiphosphate + Reduced flavodoxin (R10859, EC 1.17.7.3). Catalysed by (E)-4-hydroxy-3-methylbut-2-enyl-diphosphate synthase: ispG.
(7) 1-Hydroxy-2-methyl-2-butenyl 4-diphosphate => Isopentenyl diphosphate. 1-Hydroxy-2-methyl-2-butenyl 4-diphosphate + 2 Reduced ferredoxin + 2 H+ <=> Isopentenyl diphosphate + 2 Oxidized ferredoxin + H2O (R05884, EC 1.17.7.4). Catalysed by 4-hydroxy-3-methylbut-2-en-1-yl diphosphate reductase: ispH (ACJ67_00660).
(8) Isopentenyl diphosphate <=> Dimethylallyl diphosphate. Reaction R01123. No gene is listed for this step.

Reaction sequence 2 (genes listed for only part of it)
(1) Dimethylallyl diphosphate + Isopentenyl diphosphate => Geranyl diphosphate. Dimethylallyl diphosphate + Isopentenyl diphosphate <=> Diphosphate + Geranyl diphosphate (R01658, EC 2.5.1.1). Catalysed by farnesyl diphosphate synthase: ACJ67_03130.
(2) Geranyl diphosphate + Isopentenyl diphosphate => trans,trans-Farnesyl diphosphate. Geranyl diphosphate + Isopentenyl diphosphate <=> Diphosphate + trans,trans-Farnesyl diphosphate (R02003, EC 2.5.1.10). Catalysed by farnesyl diphosphate synthase: ACJ67_03130.
(3) trans,trans-Farnesyl diphosphate + Isopentenyl diphosphate => Geranylgeranyl diphosphate. Reaction R02061. No gene is listed for this step.

Further reactions
  1-Hydroxy-2-methyl-2-butenyl 4-diphosphate => Dimethylallyl diphosphate. Dimethylallyl diphosphate + 2 Oxidized ferredoxin + H2O <=> 1-Hydroxy-2-methyl-2-butenyl 4-diphosphate + 2 Reduced ferredoxin + 2 H+ (R08210, EC 1.17.7.4). Catalysed by 4-hydroxy-3-methylbut-2-en-1-yl diphosphate reductase: ispH.
  trans,trans-Farnesyl diphosphate => di-trans,poly-cis-Undecaprenyl diphosphate. trans,trans-Farnesyl diphosphate + 8 Isopentenyl diphosphate <=> di-trans,poly-cis-Undecaprenyl diphosphate + 8 Diphosphate (R06447, EC 2.5.1.31). Catalysed by undecaprenyl diphosphate synthase: ACJ67_05850.
  trans,trans-Farnesyl diphosphate => all-trans-Octaprenyl diphosphate. trans,trans-Farnesyl diphosphate + 5 Isopentenyl diphosphate <=> all-trans-Octaprenyl diphosphate + 5 Diphosphate (R09248, EC 2.5.1.90). Catalysed by octaprenyl-diphosphate synthase: ACJ67_04970.
  S-Farnesyl protein => Protein C-terminal S-farnesyl-L-cysteine. S-Farnesyl protein + H2O <=> Protein C-terminal S-farnesyl-L-cysteine + Peptide (R09845, EC 3.4.24.84). Catalysed by STE24 endopeptidase: ACJ67_06715.

This pathway is Terpenoid backbone biosynthesis - Methylophilus sp. TWE2.
KEGG pathway meu00900
Class: Metabolism > Metabolism of terpenoids and polyketides
